A KEGG organism pathway
Organism: Chloroflexus aggregans (Prokaryotes > Bacteria > Chloroflexota > Chloroflexus)
Projected from a reference pathway through KEGG orthologs, so not all of it need apply to this organism.

Reaction sequence 1 (genes listed for only part of it):
1) D-Galactose => alpha-D-Galactose. Reaction R10619. No gene is listed for this step.
2) alpha-D-Galactose => alpha-D-Galactose 1-phosphate. ATP + alpha-D-Galactose <=> ADP + alpha-D-Galactose 1-phosphate (R01092, EC 2.7.1.6). Catalysed by galactokinase: Cagg_0171.
3) alpha-D-Galactose 1-phosphate + UDP-glucose <=> UDP-alpha-D-galactose + D-Glucose 1-phosphate. Reaction R00955. No gene is listed for this step.
4) UDP-alpha-D-galactose <=> UDP-glucose. UDP-glucose <=> UDP-alpha-D-galactose (R00291, EC 5.1.3.2). Catalysed by UDP-glucose 4-epimerase: Cagg_0119.

Further reactions:
D-Tagatose 6-phosphate <=> D-Tagatose 1,6-bisphosphate. D-Tagatose 6-phosphate + ATP <=> D-Tagatose 1,6-bisphosphate + ADP (R03236, EC 2.7.1.11). Catalysed by 6-phosphofructokinase 1: Cagg_2702; ATP-dependent phosphofructokinase / diphosphate-dependent phosphofructokinase: Cagg_3643.
D-Tagatose 1,6-bisphosphate <=> Glycerone phosphate + D-Glyceraldehyde 3-phosphate (R01069, EC 4.1.2.40). Catalysed by tagatose 1,6-diphosphate aldolase: Cagg_3347.
D-Tagatose 6-phosphate <=> D-Tagatose 1,6-bisphosphate. CTP + D-Tagatose 6-phosphate <=> CDP + D-Tagatose 1,6-bisphosphate (R03237, EC 2.7.1.11). Catalysed by 6-phosphofructokinase 1: Cagg_2702.
D-Tagatose 6-phosphate <=> D-Tagatose 1,6-bisphosphate. UTP + D-Tagatose 6-phosphate <=> UDP + D-Tagatose 1,6-bisphosphate (R03238, EC 2.7.1.11). Catalysed by 6-phosphofructokinase 1: Cagg_2702.
D-Tagatose 6-phosphate <=> D-Tagatose 1,6-bisphosphate. ITP + D-Tagatose 6-phosphate <=> IDP + D-Tagatose 1,6-bisphosphate (R03239, EC 2.7.1.11). Catalysed by 6-phosphofructokinase 1: Cagg_2702.
alpha-D-Glucose <=> alpha-D-Glucose 6-phosphate. ATP + alpha-D-Glucose <=> ADP + alpha-D-Glucose 6-phosphate (R01786, EC 2.7.1.2). Catalysed by glucokinase: Cagg_0306.
Galactan => D-Galactose. Galactan + H2O <=> D-Galactose + Galactan (R01105, EC 3.2.1.23). Catalysed by beta-galactosidase: Cagg_0079, Cagg_0258.
Sucrose => D-Glucose + D-Fructose. Sucrose + H2O <=> D-Fructose + D-Glucose (R00801, EC 3.2.1.20, 3.2.1.26). Catalysed by alpha-glucosidase: Cagg_2274; beta-fructofuranosidase: Cagg_3719.
Raffinose => Melibiose. Raffinose + H2O <=> Melibiose + D-Fructose (R02410, EC 3.2.1.26). Catalysed by beta-fructofuranosidase: Cagg_3719.
Stachyose => D-Gal alpha 1->6D-Gal alpha 1->6D-Glucose. Stachyose + H2O <=> D-Gal alpha 1->6D-Gal alpha 1->6D-Glucose + D-Fructose (R03635, EC 3.2.1.26). Catalysed by beta-fructofuranosidase: Cagg_3719.
D-Glucose 1-phosphate <=> alpha-D-Glucose 6-phosphate (R00959, EC 5.4.2.2). Catalysed by phosphomannomutase / phosphoglucomutase: Cagg_1993.

The pathway described above: Galactose metabolism - Chloroflexus aggregans
KEGG pathway cag00052
Class: Metabolism > Carbohydrate metabolism

Modules complete in this genome:
UDP-Gal biosynthesis, Gal => UDP-Gal (M00554)
